A KEGG organism pathway
Organism: Aerophototrophica crusticola (Prokaryotes > Bacteria > Alphaproteobacteria > Aerophototrophica)
Derived from the reference map by orthology, which does not show that the pathway is active here.
Only part of this genome's gene assignments is listed here.

[Reactions]
Acetyl-CoA => Malonyl-CoA. ATP + Acetyl-CoA + HCO3- <=> ADP + Orthophosphate + Malonyl-CoA (R00742, EC 6.4.1.2). Catalysed by acetyl-CoA carboxylase, biotin carboxylase subunit: accC (HHL28_07520); acetyl-CoA carboxylase biotin carboxyl carrier protein: accB (HHL28_07515).
(S)-Methylmalonyl-CoA => (R)-Methylmalonyl-CoA. (R)-Methylmalonyl-CoA <=> (S)-Methylmalonyl-CoA (R02765, EC 5.1.99.1). Catalysed by methylmalonyl-CoA/ethylmalonyl-CoA epimerase: mce (HHL28_06335).
Succinate <=> Fumarate. Quinone + Succinate <=> Hydroquinone + Fumarate (R02164, EC 1.3.5.1). Catalysed by succinate dehydrogenase flavoprotein subunit: HHL28_12705; succinate dehydrogenase cytochrome b subunit: sdhC (HHL28_12695); succinate dehydrogenase membrane anchor subunit: sdhD (HHL28_12700).
Fumarate <=> (S)-Malate. (S)-Malate <=> Fumarate + H2O (R01082, EC 4.2.1.2). Catalysed by fumarate hydratase, class II: fumC (HHL28_03505).
Acetoacetyl-CoA => Acetyl-CoA. 2 Acetyl-CoA <=> CoA + Acetoacetyl-CoA (R00238, EC 2.3.1.9). Catalysed by acetyl-CoA C-acetyltransferase: HHL28_02575, HHL28_12310.
Oxaloacetate => (S)-Malate. (S)-Malate + NAD+ <=> Oxaloacetate + NADH + H+ (R00342, EC 1.1.1.37). Catalysed by malate dehydrogenase: mdh (HHL28_01245).
Succinate => Succinyl-CoA. ATP + Succinate + CoA <=> ADP + Orthophosphate + Succinyl-CoA (R00405, EC 6.2.1.5). Catalysed by succinyl-CoA synthetase alpha subunit: sucD (HHL28_01255); succinyl-CoA synthetase beta subunit: sucC (HHL28_01250).
10-Formyltetrahydrofolate => 5,10-Methenyltetrahydrofolate. 5,10-Methenyltetrahydrofolate + H2O <=> 10-Formyltetrahydrofolate + H+ (R01655, EC 3.5.4.9). Catalysed by methylenetetrahydrofolate dehydrogenase (NADP+) / methenyltetrahydrofolate cyclohydrolase: folD (HHL28_00090).
5,10-Methenyltetrahydrofolate => 5,10-Methylenetetrahydrofolate. 5,10-Methylenetetrahydrofolate + NADP+ <=> 5,10-Methenyltetrahydrofolate + NADPH (R01220, EC 1.5.1.5). Catalysed by methylenetetrahydrofolate dehydrogenase (NADP+) / methenyltetrahydrofolate cyclohydrolase: folD.
5,10-Methylenetetrahydrofolate => 5-Methyltetrahydrofolate. 5-Methyltetrahydrofolate + NAD+ <=> 5,10-Methylenetetrahydrofolate + NADH + H+ (R07168, EC 1.5.1.54). Catalysed by methylenetetrahydrofolate reductase (NADH): metF (HHL28_12585).

The pathway described above: Carbon fixation pathways in prokaryotes - Aerophototrophica crusticola
KEGG pathway acru00720
Class: Metabolism > Energy metabolism
